Histidine biosynthesis in Fermentimonas caenicola

Genome GCA_000953535.1 (Bacteroidota); 11 of 11 orthologous groups present.

- PrsA, Phosphoribosylpyrophosphate synthetase (COG0462; EC 2.7.6.1): ING2E5B_1007 (CEA15760.1, 319 aa)
- HisG, ATP phosphoribosyltransferase (COG0040; EC 2.4.2.17): ING2E5B_0813 (CEA15577.1, 285 aa)
- HisI2, Phosphoribosyl-ATP pyrophosphohydrolase (COG0140; EC 3.6.1.31): ING2E5B_0806 (CEA15570.1, 197 aa)
- HisI1, Phosphoribosyl-AMP cyclohydrolase (COG0139; EC 3.5.4.19): ING2E5B_0806 (CEA15570.1, 197 aa)
- HisA, Phosphoribosylformimino-5-aminoimidazole carboxamide ribonucleotide (ProFAR) isomerase (COG0106; EC 5.3.1.16): ING2E5B_0808 (CEA15572.1, 239 aa)
- HisF, Imidazole glycerol-phosphate, synthase subunit (COG0107; EC 4.3.2.10): ING2E5B_0807 (CEA15571.1, 251 aa)
- HisH, Imidazole glycerol-phosphate synthase, glutamine amidotransferase subunit (COG0118; EC 4.3.2.10): ING2E5B_0809 (CEA15573.1, 192 aa)
- HisB2, Imidazole glycerol-phosphate dehydratase (COG0131; EC 4.2.1.19): ING2E5B_0810 (CEA15574.1, 362 aa)
- HisB1/GmhB, Histidinol phosphatase, HAD superfamily (COG0241; EC 3.1.3.15): ING2E5B_0810 (CEA15574.1, 362 aa)
- HIS2, Histidinol phosphatase, PHP family (COG1387; EC 3.1.3.15): ING2E5B_0977 (CEA15731.1, 382 aa), ING2E5B_1080 (CEA15833.1, 457 aa)
- HisD, Histidinol dehydrogenase (COG0141; EC 1.1.1.23): ING2E5B_0812 (CEA15576.1, 441 aa)
